# External stimuli response > temperature > sensing and signalling

Organism: Cucumis sativus L.
Source: MapMan bin assignment (PLAZA 5.0)

External stimuli response > temperature > sensing and signalling > temperature sensor protein (CNGC2) (1):
- CsaV3_5G038390

External stimuli response > temperature > sensing and signalling > temperature sensor protein (PHY-B) (2):
CsaV3_3G015190 CsaV3_1G032770

External stimuli response > temperature > sensing and signalling > transcriptional coactivator (HEMERA) (1):
CsaV3_6G052070

Identifier: 26.4.1
Parent bin: External stimuli response > temperature
Child terms with annotated genes: External stimuli response > temperature > sensing and signalling > temperature sensor protein (CNGC2) (1); External stimuli response > temperature > sensing and signalling > temperature sensor protein (PHY-B) (2); External stimuli response > temperature > sensing and signalling > transcriptional coactivator (HEMERA) (1)
